# Bacterial chemotaxis - Wigglesworthia glossinidia endosymbiont of Glossina morsitans morsitan
KEGG pathway wgl02030
Organism: Wigglesworthia glossinidia endosymbiont of Glossina morsitans morsitan (Prokaryotes > Bacteria > Enterobacteria > Wigglesworthia)
Genes are placed on KEGG's reference pathway by orthology. The organism may not use every step.
Class: Cellular Processes > Cell motility

[Interactions and regulation (reference wiring, genes placed by orthology)]
- The complex of fliN + WIGMOR_0057 [fliM] + fliG acts indirectly on the complex of motA + motB.

[Genes]
- fliG (WIGMOR_0063): flagellar motor switching and energizing component [K02410]
- WIGMOR_0057: FliM family flagellar motor switch protein [K02416]
- fliN (WIGMOR_0056): flagellar motor switching and energizing component [K02417]
- motA (WIGMOR_0035): proton conductor component of flagella motor [K02556]
- motB (WIGMOR_0036): MotB family proton-channel complex protein [K02557]
